2803918.3 (emmamglass/ProbioticsAndWomensHealth): One carbon pool by folate
Organism: Marinobacter mangrovi
15 reactions and 20 genes.
The model file names no subsystems; reactions are grouped by the subsystem or pathway that their identifiers have in BiGG, VMH, KEGG or MetaCyc, so a group may be only a fragment of its pathway.
Identifiers like bmw:BMNI_I1281 are KEGG genes, often of other species, which seem to stand in for this genome's matching genes.

1. RXN-6321 (rxn24149_c), EC 2.1.2.10
   5-Formyltetrahydrofolate + H+ => 5-10-Methenyltetrahydrofolate + H2O  (cytosol)
   Genes: bmw:BMNI_I1281 or theu:HPC62_19235 or hdf:AArcSl_2777 or msp:Mspyr1_45540 or mym:A176_000558

2. Methenyltetrahydrofolate Cyclohydrolase (rxn35246_c), EC 3.5.4.9
   10-Formyltetrahydrofolate + H+ <=> H2O + 5-10-Methenyltetrahydrofolate  (cytosol)
   Genes: mari:ACP86_01095

3. Methylenetetrahydrofolate Dehydrogenase (Nadp+) (rxn32777_c), EC 1.5.1.5
   NADPH + 5-10-Methenyltetrahydrofolate <=> NADP + 5-10-Methylenetetrahydrofolate  (cytosol)
   Genes: mari:ACP86_01095

4. 5-Methyltetrahydrofolate:Nad+ Oxidoreductase (rxn35346_c), EC 1.5.1.20
   NADH + H+ + 5-10-Methylenetetrahydrofolate <=> NAD + 5-Methyltetrahydrofolate  (cytosol)
   Genes: bbar:RHAL1_02630 or mari:ACP86_04780 or mara:D0851_07160

5. 5,10-methylenetetrahydrofolate reductase (FADH)-(NADP) (rxn31870_c), EC 1.5.1.20
   NADPH + H+ + 5-10-Methylenetetrahydrofolate <=> NADP + 5-Methyltetrahydrofolate  (cytosol)
   Genes: bbar:RHAL1_02630 or mari:ACP86_04780 or mara:D0851_07160

6. N2-Formyl-N1-(5-phospho-D-ribosyl)glycinamide formyltransferase (rxn35343_c), EC 2.1.2.2
   2 H+ + Tetrahydrofolate + N-Formyl-GAR <=> GAR + H2O + 5-10-Methenyltetrahydrofolate  (cytosol)
   Genes: mhc:MARHY2400 or mari:ACP86_17500

7. 5-Formyltetrahydrofolate Cyclo-Ligase (rxn32228_c), EC 6.3.3.2
   ATP + 5-Formyltetrahydrofolate => ADP + Phosphate + 5-10-Methenyltetrahydrofolate  (cytosol)
   Genes: lpil:LIP_0154 or mad:HP15_3211

8. 5,6,7,8-Tetrahydrofolate:NAD+ oxidoreductase (rxn32434_c), EC 1.5.1.3
   Dihydrofolate + NADH + H+ <=> NAD + Tetrahydrofolate  (cytosol)
   Genes: msr:AU15_05765 or this:HZT40_08735 or msr:AU15_08405

9. 5,6,7,8-tetrahydrofolate:NADP+ oxidoreductase (rxn30104_c), EC 1.5.1.3
   NADP + Tetrahydrofolate <=> NADPH + H+ + Dihydrofolate  (cytosol)
   Genes: msr:AU15_05765 or this:HZT40_08735 or msr:AU15_08405

10. Dihydrofolate:NAD+ oxidoreductase (rxn01601_c), EC 1.5.1.3
   NAD + Dihydrofolate <=> NADH + H+ + Folate  (cytosol)
   Genes: this:HZT40_08735 or msr:AU15_08405

11. 5,6,7,8-Tetrahydrofolate:Nadp+ Oxidoreductase (rxn12649_c), EC 1.5.1.3
   Folate + 2 NADPH + 2 H+ <=> 2 NADP + Tetrahydrofolate  (cytosol)
   Genes: this:HZT40_08735 or msr:AU15_08405

12. Formate--Tetrahydrofolate Ligase (rxn31923_c), EC 6.3.4.3
   ATP + Formate + Tetrahydrofolate <=> ADP + Phosphate + 10-Formyltetrahydrofolate  (cytosol)
   Genes: asac:ATHSA_0965 or msr:AU15_17860

13. 10-Formyltetrahydrofolate:L-methionyl-tRNA N-formyltransferase (rxn30128_c), EC 2.1.2.9
   L-Methionyl-tRNA + 10-Formyltetrahydrofolate <=> N-Formylmethionyl-tRNA + H+ + Tetrahydrofolate  (cytosol)
   Genes: mhc:MARHY0028 or thep:DYI95_004580

14. 5,6,7,8-Tetrahydrofolate:NAD+ oxidoreductase (rxn14120_c), EC 1.5.1.3
   2 NAD + Tetrahydrofolate <=> 2 NADH + 2 H+ + Folate  (cytosol)
   Genes: this:HZT40_08735 or msr:AU15_08405

15. Dihydrofolate:NADP+ oxidoreductase (rxn01602_c), EC 1.5.1.3
   NADP + Dihydrofolate <=> NADPH + H+ + Folate  (cytosol)
   Genes: this:HZT40_08735 or msr:AU15_08405

Genes: bmw:BMNI_I1281, theu:HPC62_19235, hdf:AArcSl_2777, msp:Mspyr1_45540, mym:A176_000558, msr:AU15_05765, this:HZT40_08735, msr:AU15_08405, mari:ACP86_01095, bbar:RHAL1_02630, mari:ACP86_04780, mara:D0851_07160, asac:ATHSA_0965, msr:AU15_17860, lpil:LIP_0154, mad:HP15_3211, mhc:MARHY0028, thep:DYI95_004580, mhc:MARHY2400, mari:ACP86_17500